Glutathione metabolism in Sutterella megalosphaeroides
Subsystem of 2259134.3 (emmamglass/PATHGENN), a genome-scale metabolic model of Sutterella megalosphaeroides. It holds 6 reactions and 7 genes.
The model file names no subsystems; reactions are grouped by the subsystem or pathway that their identifiers have in BiGG, VMH, KEGG or MetaCyc, so a group may be only a fragment of its pathway.
The model names genes by KEGG entries, such as dori:FH5T_03130. These are probably homologs, not this organism's own genes.

1. GLUTATHIONE PEROXIDASE 6, EC 1.11.1.9
   H2O2 + 2 GSH => 2 H2O + Oxidized glutathione  (cytosol)
   Genes: dori:FH5T_03130

2. (5-Glutamyl)-peptide:amino-acid 5-glutamyltransferase, EC 2.3.2.2
   R-S-Glutathione + H2O <=> R-S-Cysteinylglycine + L-Glutamate  (cytosol)
   Genes: sutt:SUTMEG_06500

3. Glutathione Gamma-Glutamylaminopeptidase, EC 2.3.2.2, 3.4.19.13
   H2O + GSH <=> L-Glutamate + Cys-Gly  (cytosol)
   Genes: sutt:SUTMEG_06500

4. L-cysteinylglycine dipeptidase, EC 3.4.11.1, 3.4.11.2, 3.4.11.23
   Cys-Gly + H2O <=> L-Cysteine + Glycine  (cytosol)
   Genes: cst:CLOST_1912 or tid:Thein_1728 or sbr:SY1_03670 or emt:CPZ25_007975 or sutt:SUTMEG_20670

5. Cytosol Aminopeptidase, EC 3.4.11.1, 3.4.11.2, 3.4.11.23
   R-S-Cysteinylglycine + H2O <=> R-S-Alanine + Glycine  (cytosol)
   Genes: cst:CLOST_1912 or tid:Thein_1728 or sbr:SY1_03670 or emt:CPZ25_007975 or sutt:SUTMEG_20670

6. Glutathione:L-Amino-Acid 5-Glutamyltransferase, EC 2.3.2.2
   L-Amino acid + GSH <=> (5-L-Glutamyl)-L-amino acid + Cys-Gly  (cytosol)
   Genes: sutt:SUTMEG_06500